Organism: Paenibacillus albicereus. Proteins placed by automatic annotation (unreviewed entries).

Member: glucose-1-phosphate adenylyltransferase (EC 2.7.7.27). Genes: glgC (HGI30_09440, A0A6H2GWG6), glgC (HGI30_06135, A0A6H2H3H1)
  alpha-D-glucose 1-phosphate + ATP + H(+) = ADP-alpha-D-glucose + diphosphate [RHEA:12120]
Member: starch synthase (EC 2.4.1.21). Genes: glgA (HGI30_09450, A0A6H2GWL3)
  [(1->4)-alpha-D-glucosyl](n) + ADP-alpha-D-glucose = [(1->4)-alpha-D-glucosyl](n+1) + ADP + H(+) [RHEA:18189]
Other members. Genes: glgB (HGI30_09435, A0A6H2GX52)

Pathway: glycogen biosynthesis (glycan biosynthesis) in Paenibacillus albicereus.
